A KEGG organism pathway
Organism: Nicotiana attenuata (coyote tobacco) (Eukaryotes > Plants > Eudicots > Nightshade family)
Projected from a reference pathway through KEGG orthologs, so not all of it need apply to this organism.

## Reaction sequence 1
1) L-Glutamate => N-Acetyl-L-glutamate. Acetyl-CoA + L-Glutamate <=> CoA + N-Acetyl-L-glutamate (R00259, EC 2.3.1.1). Catalysed by glutamate N-acetyltransferase / amino-acid N-acetyltransferase: 109229522; amino-acid N-acetyltransferase: 109211194, 109209498.
2) N-Acetyl-L-glutamate => N-Acetyl-L-glutamate 5-phosphate. ATP + N-Acetyl-L-glutamate <=> ADP + N-Acetyl-L-glutamate 5-phosphate (R02649, EC 2.7.2.8). Catalysed by acetylglutamate kinase: 109210538.
3) N-Acetyl-L-glutamate 5-phosphate => N-Acetyl-L-glutamate 5-semialdehyde. N-Acetyl-L-glutamate 5-semialdehyde + Orthophosphate + NADP+ <=> N-Acetyl-L-glutamate 5-phosphate + NADPH + H+ (R03443, EC 1.2.1.38). Catalysed by N-acetyl-gamma-glutamyl-phosphate reductase: 109205789.
4) N-Acetyl-L-glutamate 5-semialdehyde => N-Acetylornithine. N-Acetylornithine + 2-Oxoglutarate <=> N-Acetyl-L-glutamate 5-semialdehyde + L-Glutamate (R02283, EC 2.6.1.11). Catalysed by acetylornithine aminotransferase: 109239531.
5) N-Acetylornithine => L-Ornithine. N-Acetylornithine + H2O <=> Acetate + L-Ornithine (R00669, EC 3.5.1.14, 3.5.1.16). Catalysed by acetylornithine deacetylase: 109205491; aminoacylase: 109239313, 109207749. Alternatively: N-Acetylornithine + L-Glutamate <=> L-Ornithine + N-Acetyl-L-glutamate (R02282, EC 2.3.1.35). Catalysed by glutamate N-acetyltransferase / amino-acid N-acetyltransferase: 109229522.

## Reaction sequence 2
1) Carbamoyl phosphate + L-Ornithine => L-Citrulline. Carbamoyl phosphate + L-Ornithine <=> Orthophosphate + L-Citrulline (R01398, EC 2.1.3.3). Catalysed by ornithine carbamoyltransferase: 109229362, 109207775.
2) L-Citrulline + L-Aspartate => N-(L-Arginino)succinate. ATP + L-Citrulline + L-Aspartate <=> AMP + Diphosphate + N-(L-Arginino)succinate (R01954, EC 6.3.4.5). Catalysed by argininosuccinate synthase: 109226895.
3) N-(L-Arginino)succinate => L-Arginine + Fumarate. N-(L-Arginino)succinate <=> Fumarate + L-Arginine (R01086, EC 4.3.2.1). Catalysed by argininosuccinate lyase: 109238955.

## Reaction sequence 3 (genes listed for only part of it)
1) Ammonia => L-Glutamine. ATP + L-Glutamate + Ammonia <=> ADP + Orthophosphate + L-Glutamine (R00253, EC 6.3.1.2). Catalysed by glutamine synthetase: 109223546, 109220189, 109206023, 109206151, 109215123.
2) L-Glutamine => Carbamoyl phosphate. 2 ATP + L-Glutamine + HCO3- + H2O <=> 2 ADP + Orthophosphate + L-Glutamate + Carbamoyl phosphate (R00575, EC 6.3.5.5). Catalysed by carbamoyl-phosphate synthase large subunit: 109234345, 109208895; carbamoyl-phosphate synthase small subunit: 109211295.
3) Carbamoyl phosphate => L-Citrulline. Reaction R01398 (109229362, 109207775), as in step 1 of reaction sequence 2.
4) L-Citrulline => N-(L-Arginino)succinate. Reaction R01954 (109226895), as in step 2 of reaction sequence 2.
5) N-(L-Arginino)succinate => L-Arginine. Reaction R01086 (109238955), as in step 3 of reaction sequence 2.
6) L-Arginine => CO2 + Ammonia. Reaction R13308. No gene is listed for this step.

## Further reactions
N-Acetyl-L-citrulline => L-Citrulline. N-Acetyl-L-citrulline + H2O <=> Acetate + L-Citrulline (R09107, EC 3.5.1.16). Catalysed by acetylornithine deacetylase: 109205491.
L-Arginine => L-Ornithine + Urea. L-Arginine + H2O <=> L-Ornithine + Urea (R00551, EC 3.5.3.1). Catalysed by arginase: 109227699.
L-Glutamate <=> Ammonia. L-Glutamate + NAD+ + H2O <=> 2-Oxoglutarate + Ammonia + NADH + H+ (R00243, EC 1.4.1.3). Catalysed by glutamate dehydrogenase (NAD(P)+): 109230728, 109212764, 109213067, 109244328, 109225747.
L-Glutamate <=> Ammonia. L-Glutamate + NADP+ + H2O <=> 2-Oxoglutarate + Ammonia + NADPH + H+ (R00248, EC 1.4.1.3, 1.4.1.4). Catalysed by glutamate dehydrogenase (NAD(P)+): 109230728, 109212764, 109213067, 109244328, 109225747; glutamate dehydrogenase (NADP+): 109226176.
L-Arginine <=> L-Citrulline. 2 L-Arginine + 4 Oxygen + 3 NADPH + 3 H+ <=> 2 Nitric oxide + 2 L-Citrulline + 3 NADP+ + 4 H2O (R00557, EC 1.14.13.39). Catalysed by nitric oxide-associated protein 1, plant: 109209591.
L-Glutamine => Ammonia. L-Glutamine + H2O <=> L-Glutamate + Ammonia (R00256, EC 6.3.5.5). Catalysed by carbamoyl-phosphate synthase large subunit: 109234345, 109208895; carbamoyl-phosphate synthase small subunit: 109211295.
Urea => Ammonia + HCO3-. Urea + 2 H2O <=> HCO3- + 2 Ammonia (R13420, EC 3.5.1.5). Catalysed by urease: 109208726.
2-Oxoglutarate => L-Glutamate. L-Alanine + 2-Oxoglutarate <=> Pyruvate + L-Glutamate (R00258, EC 2.6.1.2). Catalysed by alanine transaminase: 109214603, 109229049; glutamate--glyoxylate aminotransferase: 109213708, 109209329.
2-Oxoglutarate => L-Glutamate. L-Aspartate + 2-Oxoglutarate <=> Oxaloacetate + L-Glutamate (R00355, EC 2.6.1.1). Catalysed by aspartate aminotransferase, chloroplastic: 109214188; aspartate aminotransferase, cytoplasmic: 109234188, 109241053; aspartate aminotransferase, mitochondrial: 109225049, 109233753.

Name of this pathway: Arginine biosynthesis - Nicotiana attenuata (coyote tobacco)
KEGG pathway nau00220
Class: Metabolism > Amino acid metabolism

## Modules complete in this genome
Ornithine biosynthesis, glutamate => ornithine (M00028)
Arginine biosynthesis, ornithine => arginine (M00844)
